Retinol metabolism in Brucella microti (strain CCM 4915)
Subsystem of Path2Models BMID000000141273, a genome-scale metabolic model of Brucella microti (strain CCM 4915). It holds 3 reactions and 6 genes.
The model assigns no subsystems; reactions are grouped by the KEGG pathway of their KEGG reaction, so a group may be only a fragment of its pathway. Arrows are two-way because the pipeline did not curate directions.

1. retinol:NAD+ oxidoreductase, EC 1.1.1.1, 1.1.1.105
   H(+) + NADH(2-) + retinal <-> all-trans-retinol + NAD(+)  (intracellular)
   Genes: BMI_I1066 or BMI_I133 or BMI_I207 or BMI_I849 or BMI_II398

2. retinol: NADP+ oxidoreductase, EC 1.1.1.-, 1.1.1.105, 1.1.1.300
   H(+) + retinal + NADPH <-> all-trans-retinol + NADP(+)  (intracellular)
   Genes: BMI_I1066 or BMI_I133 or BMI_I207 or BMI_I849 or BMI_II398

3. retinyl-palmitate palmitohydrolase, EC 3.1.1.-, 3.1.1.1, 3.1.1.13, 3.1.1.21, 3.1.1.3, 3.1.1.64
   H2O + all-trans-retinyl palmitate <-> H(+) + palmitate + all-trans-retinol  (intracellular)
   Genes: MetaCyc_GJUE_1301_MONOMER

Genes: BMI_I1066, BMI_I133, BMI_I207, BMI_I849, BMI_II398, MetaCyc_GJUE_1301_MONOMER